Organism: Oryza sativa Japonica Group
Source: MapMan bin assignment (MapMan store resource 541)

Genes assigned to this bin (7):
LOC4324486, LOC4328200, LOC4332012, LOC4342859, LOC4342862, LOC4352640, LOC9267339

MapMan bin: Solute transport > carrier-mediated transport > APC superfamily > metal cation transporter (NRAMP)
Identifier: 24.2.3.10
Parent bin: Solute transport > carrier-mediated transport > APC superfamily
